Corynebacterium-Pseudopelargi (paromita98/RECONSTRUCTION-OF-GENOME-SCALE-METABOLIC-MODEL): pyrimidine deoxyribonucleotides dephosphorylation
Organism: Corynebacterium pseudopelargi
15 reactions.

1. NAD+ phosphohydrolase, EC 3.6.1.23, 3.6.1.9, 3.6.1.19
   H2O + NAD -> 2 H+ + AMP + Nicotinamide ribonucleotide  (cytosol)
   KEGG R00103; MetaNetX MNXR101861

2. FAD nucleotidohydrolase, EC 3.6.1.23, 3.6.1.9, 3.6.1.19
   H2O + FAD -> 2 H+ + AMP + FMN  (cytosol)
   KEGG R00160; MetaNetX MNXR99209

3. UDP-glucose glucophosphohydrolase, EC 3.6.1.23, 3.6.1.9, 3.6.1.19
   H2O + UDP-glucose -> 2 H+ + UMP + Glucose-1-phosphate  (cytosol)
   MetaNetX MNXR105070

4. GTP diphosphohydrolase (diphosphate-forming), EC 3.6.1.23, 3.6.1.9, 3.6.1.19
   H2O + GTP -> PPi + 2 H+ + GMP  (cytosol)
   KEGG R00426; MetaNetX MNXR102052

5. 3'-phosphoadenylyl-sulfate sulfohydrolase, EC 3.6.1.23, 3.6.1.9, 3.6.1.19
   H2O + 3-phosphoadenylylsulfate -> 2 H+ + Adenosine 3-5-bisphosphate + Sulfate  (cytosol)
   KEGG R00507; MetaNetX MNXR102378

6. Uridine triphosphate pyrophosphohydrolase, EC 3.6.1.23, 3.6.1.9, 3.6.1.19
   H2O + UTP -> PPi + 2 H+ + UMP  (cytosol)
   KEGG R00662; MetaNetX MNXR102055

7. Inosine 5'-triphosphate pyrophosphohydrolase, EC 3.6.1.23, 3.6.1.9, 3.6.1.19
   H2O + ITP -> PPi + 2 H+ + IMP  (cytosol)
   KEGG R00720; MetaNetX MNXR102056

8. 2'-Deoxyguanosine 5'-triphosphate diphosphohydrolase, EC 3.6.1.23, 3.6.1.9, 3.6.1.19
   H2O + dGTP -> PPi + 2 H+ + dGMP  (cytosol)
   KEGG R01855; MetaNetX MNXR102049

9. dUTP nucleotidohydrolase, EC 3.6.1.23, 3.6.1.9, 3.6.1.19
   H2O + dUTP -> PPi + 2 H+ + dUMP  (cytosol)
   KEGG R02100; MetaNetX MNXR97822

10. XTP pyrophosphohydrolase, EC 3.6.1.23, 3.6.1.9, 3.6.1.19
   H2O + XTP -> PPi + 2 H+ + XMP  (cytosol)
   KEGG R02720; MetaNetX MNXR102051

11. Deamino-NAD+ nucleotidohydrolase, EC 3.6.1.23, 3.6.1.9, 3.6.1.19
   H2O + Deamido-NAD -> 2 H+ + AMP + Nicotinate ribonucleotide  (cytosol)
   KEGG R03004; MetaNetX MNXR97624

12. Dephospho-CoA nucleotidohydrolase, EC 3.6.1.23, 3.6.1.9, 3.6.1.19
   H2O + Dephospho-CoA -> 2 H+ + AMP + Phosphopantetheine  (cytosol)
   KEGG R03036; MetaNetX MNXR97763

13. 2'-Deoxyinosine-5'-triphosphate pyrophosphohydrolase, EC 3.6.1.23, 3.6.1.9, 3.6.1.19
   H2O + dITP -> PPi + 2 H+ + dIMP  (cytosol)
   KEGG R03531; MetaNetX MNXR102050

14. Dinucleotide nucleotidohydrolase, EC 3.6.1.23, 3.6.1.9, 3.6.1.19
   H2O + Dinucleotide -> 2 Mononucleotide  (cytosol)
   KEGG R00056; MetaNetX MNXR106363

15. inosine triphosphate pyrophosphatase, EC 3.6.1.23, 3.6.1.9, 3.6.1.19
   H2O + 6-Thioinosine-5'-triphosphate -> PPi + H+ + 6-Thioinosine 5'-monophosphate  (cytosol)
   KEGG R08243; MetaNetX MNXR111800